Protein lipoylation via endogenous pathway in Trametes cinnabarina

Class: Protein modification. Proteins placed by automatic annotation (unreviewed entries).

Other members. Genes: BN946_scf184829.g11 (A0A060SEU0)
